(R)-pantothenate biosynthesis in Myxococcus stipitatus DSM 14675

Class: Cofactor biosynthesis. Proteins placed by automatic annotation (unreviewed entries).

Sub-pathway: (R)-pantoate from 3-methyl-2-oxobutanoate
Step 1 of 2: 3-methyl-2-oxobutanoate hydroxymethyltransferase (EC 2.1.2.11). Genes: panB (MYSTI_02350, L7U4D5)
  (6R)-5,10-methylene-5,6,7,8-tetrahydrofolate + 3-methyl-2-oxobutanoate + H2O = 2-dehydropantoate + (6S)-5,6,7,8-tetrahydrofolate [RHEA:11824]
Step 2 of 2: 2-dehydropantoate 2-reductase (EC 1.1.1.169). Genes: MYSTI_03604 (L7UAM7)
  (R)-pantoate + NADP(+) = 2-dehydropantoate + NADPH + H(+) [RHEA:16233]

Sub-pathway: beta-alanine from L-aspartate
Step 1 of 1: aspartate 1-decarboxylase (EC 4.1.1.11). Genes: panD (MYSTI_07428, L7ULB3)
  L-aspartate + H(+) = beta-alanine + CO2 [RHEA:19497]

Sub-pathway: (R)-pantothenate from (R)-pantoate and beta-alanine
Step 1 of 1: pantoate--beta-alanine ligase (AMP-forming) (EC 6.3.2.1). Genes: panC (MYSTI_02351, L7U7V2)
  (R)-pantoate + beta-alanine + ATP = (R)-pantothenate + AMP + diphosphate + H(+) [RHEA:10912]
